Akkermansia muciniphila Akk2030

Carbohydrate-active enzymes of this genome, by CAZy family (locus or protein name [GenBank protein]).
Taxonomy ID: 239935
Lineage: cellular organisms; Bacteria; Pseudomonadati; PVC group; Verrucomicrobiota; Verrucomicrobiia; Verrucomicrobiales; Akkermansiaceae; Akkermansia
Glycoside Hydrolases (GH) in 60 proteins; GlycosylTransferases (GT) in 54 proteins; Polysaccharide Lyases (PL) in 1 proteins; Carbohydrate Esterases (CE) in 4 proteins; Carbohydrate-Binding Modules (CBM) in 7 proteins

GH2 (5): J5W52_04670 [QWP56962.1]; J5W52_07565 [QWP55283.1]; J5W52_09325 [QWP55612.1]; J5W52_06310 [QWP55041.1]; J5W52_09320 [QWP55611.1]
GH2+CBM32 (1): J5W52_09330 [QWP55613.1]
GH3 (1): J5W52_11590 (NagZ) [QWP56034.1]
GH13 (3): J5W52_10045 [QWP57297.1]; J5W52_09760 [QWP55691.1]; J5W52_09200 (fragment) [QWP55589.1]
GH16 (3): J5W52_04335 [QWP56901.1]; J5W52_11585 [QWP56033.1]; J5W52_05240 [QWP57069.1]
GH20 (11): J5W52_11815 [QWP56078.1]; J5W52_03560 [QWP56753.1]; J5W52_10595 [QWP55848.1]; J5W52_11760 [QWP56067.1]; J5W52_11100 [QWP55942.1]; J5W52_04370 [QWP56908.1]; J5W52_11105 [QWP55943.1]; J5W52_10060 [QWP55746.1]; J5W52_07035 [QWP55179.1]; J5W52_07170 [QWP55206.1]; J5W52_09340 [QWP55615.1]
GH27 (1): J5W52_02700 [QWP56590.1]
GH29 (4): J5W52_00045 [QWP56112.1]; J5W52_04530 [QWP56939.1]; J5W52_02735 [QWP56595.1]; J5W52_07055 [QWP55183.1]
GH31 (1): J5W52_10340 [QWP55800.1]
GH31+CBM32 (1): J5W52_03665 [QWP56774.1]
GH33 (3): J5W52_10180 (fragment) [QWP55769.1]; J5W52_10175 (fragment) [QWP55768.1]; J5W52_05850 [QWP57183.1]
GH35 (1): J5W52_04935 [QWP57012.1]
GH35+CBM32 (1): J5W52_09420 [QWP55629.1]
GH36 (3): J5W52_01420 [QWP56363.1]; J5W52_04455 [QWP56925.1]; J5W52_06425 [QWP55064.1]
GH43 (1): J5W52_05365 [QWP57091.1]
GH57 (1): J5W52_10330 [QWP55798.1]
GH63 (1): J5W52_02275 [QWP56518.1]
GH77 (1): J5W52_09100 [QWP55569.1]
GH84 (2): J5W52_00305 [QWP56156.1]; J5W52_06970 [QWP55166.1]
GH89 (2): J5W52_02490 [QWP56554.1]; J5W52_00345 [QWP56163.1]
GH95 (2): J5W52_02965 [QWP56640.1]; J5W52_01265 [QWP56332.1]
GH97 (1): J5W52_08050 [QWP55375.1]
GH105 (1): J5W52_04395 [QWP56913.1]
GH109 (2): J5W52_04095 [QWP56856.1]; J5W52_00075 [QWP56118.1]
GH110 (1): J5W52_08300 [QWP55416.1]
GH177 (1): J5W52_02535 [QWP56558.1]
GH181 (1): J5W52_08685 (fragment) [QWP55491.1]
GHnc (2): J5W52_00930 [QWP57233.1]; J5W52_01785 [QWP57239.1]
GT2 (18): J5W52_09835 [QWP55706.1]; J5W52_03985 [QWP56835.1]; J5W52_11510 [QWP56019.1]; J5W52_05020 [QWP57028.1]; J5W52_11445 [QWP56006.1]; J5W52_03995 [QWP56836.1]; J5W52_11455 (fragment) [QWP56008.1]; J5W52_05790 [QWP57173.1]; J5W52_03975 [QWP56833.1]; J5W52_11535 [QWP56023.1]; J5W52_03355 (fragment) [QWP56714.1]; J5W52_05785 [QWP57172.1]; J5W52_05035 [QWP57031.1]; J5W52_11465 [QWP56010.1]; J5W52_08900 [QWP55529.1]; J5W52_06515 [QWP55081.1]; J5W52_06565 [QWP55090.1]; J5W52_08895 [QWP55528.1]
GT4 (9): J5W52_10335 [QWP55799.1]; J5W52_11475 (fragment) [QWP56012.1]; J5W52_11500 [QWP56017.1]; J5W52_05005 [QWP57025.1]; J5W52_03320 [QWP56707.1]; J5W52_11505 [QWP56018.1]; J5W52_11480 [QWP56013.1]; J5W52_06820 [QWP55139.1]; J5W52_07965 [QWP55360.1]
GT8 (3): J5W52_05040 [QWP57032.1]; J5W52_04005 [QWP56838.1]; J5W52_05780 [QWP57171.1]
GT9 (1): J5W52_05030 [QWP57030.1]
GT10 (1): J5W52_05000 [QWP57024.1]
GT11 (2): J5W52_03990 (fragment) [QWP57255.1]; J5W52_03070 [QWP56660.1]
GT19 (1): J5W52_11290 (LpxB) [QWP55978.1]
GT26 (1): J5W52_04315 [QWP56897.1]
GT28 (2): J5W52_03830 [QWP56806.1]; J5W52_05555 (MurG) [QWP57129.1]
GT30 (1): J5W52_06645 [QWP55104.1]
GT32 (2): J5W52_09725 [QWP55685.1]; J5W52_03075 [QWP56661.1]
GT35 (1): J5W52_01525 (GlgP) [QWP56380.1]
GT51 (3): J5W52_11685 (fragment) [QWP56053.1]; J5W52_02370 [QWP56535.1]; J5W52_01175 [QWP56315.1]
GT101 (1): J5W52_11460 [QWP56009.1]
GT119 (1): J5W52_05560 [QWP57130.1]
GTnc (7): J5W52_11485 [QWP56014.1]; J5W52_03325 [QWP56708.1]; J5W52_04990 [QWP57022.1]; J5W52_05205 [QWP57062.1]; J5W52_05765 [QWP57168.1]; J5W52_03065 [QWP56659.1]; J5W52_05760 [QWP57167.1]
PL38 (1): J5W52_04895 (fragment) [QWP57005.1]
CE4 (1): J5W52_08485 [QWP55453.1]
CE9 (1): J5W52_03960 (NagA) [QWP56830.1]
CE11 (1): J5W52_10565 [QWP55842.1]
CE20 (1): J5W52_06760 [QWP55127.1]
CBM32+GH123 (1): J5W52_04780 [QWP56984.1]
CBM50 (1): J5W52_04685 [QWP56965.1]
CBM51+GH110 (1): J5W52_06615 [QWP55098.1]
CBMnc (1): J5W52_08165 [QWP55394.1]